PI3K/AKT Signaling

Organism: Plasmodium falciparum
Source: Reactome R-PFA-1257604; GO: positive regulation of phosphatidylinositol 3-kinase/protein kinase B signal transduction (GO:0051897)

Inferred computationally, by protein orthology, from the curated human pathway; names of forms and residue numbers follow that pathway's proteins.

Parent pathway: Intracellular signaling by second messengers
Contains the pathways:
- PTEN Regulation
- Negative regulation of the PI3K/AKT network

References, PMID: 17604717

Steps (the source gives no order):

Reaction 1: PIP3 recruits PDPK1 to the membrane
Equation: PDPK1 (PF3D7_1121900) [cytosol] + PIP3 [plasma membrane] => PDPK1:PIP3 [plasma membrane]
Where:
  PIP3 = 1-phosphatidyl-1D-myo-inositol 3,4,5-trisphosphate(7-)
  PDPK1:PIP3 = complex of PDPK1 (PF3D7_1121900), PIP3
References, PMID: 9895304

Reaction 2: PDPK1 binds PIP2
Equation: PDPK1 (PF3D7_1121900) [cytosol] + PIP2 [plasma membrane] => PDPK1:PIP2 [plasma membrane]
Where:
  PIP2 = 1-phosphatidyl-1D-myo-inositol 4,5-bisphosphate(5-)
  PDPK1:PIP2 = complex of PIP2, PDPK1 (PF3D7_1121900)
References, PMID: 9895304

Members (sub-pathways included) (3): PF3D7_0416500, PF3D7_1121900, PIP5K